Protein biosynthesis > translation initiation > Pre-Initiation Complex (PIC) module > eIF2 Met-tRNA binding factor activity > eIF2-alpha kinase regulator (GCN20)
Panicum hallii, MapMan bin assignment (PLAZA 5.0)

Identifier: 17.4.1.2.7
Parent bin: Protein biosynthesis > translation initiation > Pre-Initiation Complex (PIC) module > eIF2 Met-tRNA binding factor activity

Genes assigned to this bin (1):
- Pahal.1G455800
